Organism: Oryza sativa ssp. indica
Source: MapMan bin assignment (PLAZA 5.0)

Genes assigned to this bin (5):
OsR498G0204412400.01, OsR498G0408984200.01, OsR498G0409525900.01, OsR498G0815206800.01, OsR498G1119466100.01

MapMan bin: Solute transport > carrier-mediated transport > VIT family > iron cation transporter (VTL)
Identifier: 24.2.12.3
Parent bin: Solute transport > carrier-mediated transport > VIT family
